Ethanolamine degradation in Luteitalea pratensis

Class: Amine and polyamine degradation. Proteins placed by automatic annotation (unreviewed entries).

Member: ethanolamine ammonia-lyase (EC 4.3.1.7). Genes: eutC (LuPra_03442, A0A143PNM8), eutB (LuPra_03440, A0A143PQ11)
  ethanolamine = acetaldehyde + NH4(+) [RHEA:15313]
